# Protein modification > phosphorylation > TKL protein kinase superfamily > RLCK-IX receptor-like protein kinase families

Organism: Marchantia polymorpha
Source: MapMan bin assignment (PLAZA 5.0)

Protein modification > phosphorylation > TKL protein kinase superfamily > RLCK-IX receptor-like protein kinase families > receptor-like protein kinase (RLCK-IXa) (1):
- Mapoly0122s0040

Identifier: 18.4.1.39
Parent bin: Protein modification > phosphorylation > TKL protein kinase superfamily
Child terms with annotated genes: Protein modification > phosphorylation > TKL protein kinase superfamily > RLCK-IX receptor-like protein kinase families > receptor-like protein kinase (RLCK-IXa) (1)
